# Vesicle trafficking > multi-pathway trafficking regulation > vesicle tethering

Organism: Chenopodium quinoa
Source: MapMan bin assignment (MapMan store resource 546)

Vesicle trafficking > multi-pathway trafficking regulation > vesicle tethering > RAB-GTPase activities (59):
aur62027165-ra, aur62021491-ra, aur62038340-ra, aur62040976-ra, aur62023906-ra, aur62009333-ra, aur62004531-ra, aur62003251-ra, aur62006179-ra, aur62022797-ra, aur62040433-ra, aur62031109-ra, aur62027219-ra, aur62007214-ra, aur62037499-ra, aur62036089-ra, aur62013760-ra, aur62028436-ra, aur62024364-ra, aur62041949-ra, aur62003796-ra, aur62018513-ra, aur62001195-ra, aur62003297-ra, aur62041825-ra,
aur62043818-ra, aur62018787-ra, aur62022723-ra, aur62037735-ra, aur62039476-ra, aur62001832-ra, aur62016727-ra, aur62018865-ra, aur62028457-ra, aur62019512-ra, aur62024045-ra, aur62021513-ra, aur62026954-ra, aur62043424-ra, aur62007146-ra, aur62020266-ra, aur62035385-ra, aur62034920-ra, aur62034007-ra, aur62026614-ra, aur62004756-ra, aur62023019-ra, aur62028528-ra, aur62012162-ra, aur62022133-ra,
aur62014901-ra, aur62025962-ra, aur62010982-ra, aur62027474-ra, aur62020906-ra, aur62042846-ra, aur62042127-ra, aur62009620-ra, aur62038655-ra

Vesicle trafficking > multi-pathway trafficking regulation > vesicle tethering > Golgin-mediated tethering (14):
aur62003379-ra, aur62004419-ra, aur62009512-ra, aur62010900-ra, aur62011668-ra, aur62016491-ra, aur62021427-ra, aur62022625-ra, aur62025880-ra, aur62029449-ra, aur62029852-ra, aur62034774-ra, aur62041008-ra, aur62042935-ra

Vesicle trafficking > multi-pathway trafficking regulation > vesicle tethering > RAB-GTPase activation (26):
aur62013351-ra, aur62023820-ra, aur62007051-ra, aur62017557-ra, aur62006035-ra, aur62020831-ra, aur62002365-ra, aur62011136-ra, aur62015097-ra, aur62041621-ra, aur62002362-ra, aur62035999-ra, aur62019915-ra, aur62042779-ra, aur62019575-ra, aur62018588-ra, aur62025487-ra, aur62020533-ra, aur62023823-ra, aur62021345-ra, aur62039394-ra, aur62035591-ra, aur62015670-ra, aur62008751-ra, aur62014565-ra,
aur62033259-ra

Vesicle trafficking > multi-pathway trafficking regulation > vesicle tethering > RAB-GTPase guanyl-nucleotide exchange (2):
aur62015228-ra, aur62017692-ra

Vesicle trafficking > multi-pathway trafficking regulation > vesicle tethering > RAB-GTPase membrane association (22):
- aur62035657-ra
- aur62029056-ra
- aur62036172-ra
- aur62043660-ra
- aur62009666-ra
- aur62042881-ra
- aur62027112-ra
- aur62037113-ra
- aur62012888-ra
- aur62009810-ra
- aur62023687-ra
- aur62043082-ra
- aur62004968-ra
- aur62001868-ra
- aur62001383-ra
- aur62025810-ra
- aur62019458-ra
- aur62038122-ra
- aur62000993-ra
- aur62017150-ra
- aur62033951-ra
- aur62002501-ra

Vesicle trafficking > multi-pathway trafficking regulation > vesicle tethering > RAB5-RAB7-dependent pathway (18):
- aur62004688-ra
- aur62004756-ra
- aur62005509-ra
- aur62011508-ra
- aur62012412-ra
- aur62016326-ra
- aur62020295-ra
- aur62021513-ra
- aur62023605-ra
- aur62024191-ra
- aur62024233-ra
- aur62031534-ra
- aur62035393-ra
- aur62036082-ra
- aur62037499-ra
- aur62037705-ra
- aur62038655-ra
- aur62042846-ra

Vesicle trafficking > multi-pathway trafficking regulation > vesicle tethering > TRAPP-II complex-specific components (12):
- aur62003497-ra
- aur62010026-ra
- aur62012448-ra
- aur62013016-ra
- aur62014792-ra
- aur62015624-ra
- aur62016979-ra
- aur62017814-ra
- aur62026254-ra
- aur62026447-ra
- aur62029337-ra
- aur62031571-ra

Vesicle trafficking > multi-pathway trafficking regulation > vesicle tethering > TRAPP-III-complex-specific components (6):
- aur62002034-ra
- aur62030686-ra
- aur62018030-ra
- aur62041186-ra
- aur62003719-ra
- aur62003763-ra

Vesicle trafficking > multi-pathway trafficking regulation > vesicle tethering > GARP/EARP complexes (10):
- aur62005919-ra
- aur62011807-ra
- aur62011839-ra
- aur62022296-ra
- aur62023891-ra
- aur62024038-ra
- aur62024653-ra
- aur62024682-ra
- aur62028144-ra
- aur62041305-ra

Vesicle trafficking > multi-pathway trafficking regulation > vesicle tethering > HOPS/CORVET tethering complexes (20):
aur62001346-ra, aur62004050-ra, aur62004560-ra, aur62007565-ra, aur62022676-ra, aur62024027-ra, aur62024040-ra, aur62024999-ra, aur62025658-ra, aur62026613-ra, aur62026961-ra, aur62034472-ra, aur62034921-ra, aur62036467-ra, aur62040426-ra, aur62041377-ra, aur62041380-ra, aur62041769-ra, aur62042012-ra, aur62043348-ra

Identifier: 22.5.2
Parent bin: Vesicle trafficking > multi-pathway trafficking regulation
Child terms with annotated genes: Vesicle trafficking > multi-pathway trafficking regulation > vesicle tethering > RAB-GTPase activities (59); Vesicle trafficking > multi-pathway trafficking regulation > vesicle tethering > Golgin-mediated tethering (14); Vesicle trafficking > multi-pathway trafficking regulation > vesicle tethering > RAB-GTPase activation (26); Vesicle trafficking > multi-pathway trafficking regulation > vesicle tethering > RAB-GTPase guanyl-nucleotide exchange (2); Vesicle trafficking > multi-pathway trafficking regulation > vesicle tethering > RAB-GTPase membrane association (22); Vesicle trafficking > multi-pathway trafficking regulation > vesicle tethering > RAB5-RAB7-dependent pathway (18); Vesicle trafficking > multi-pathway trafficking regulation > vesicle tethering > TRAPP-II complex-specific components (12); Vesicle trafficking > multi-pathway trafficking regulation > vesicle tethering > TRAPP-III-complex-specific components (6); Vesicle trafficking > multi-pathway trafficking regulation > vesicle tethering > GARP/EARP complexes (10); Vesicle trafficking > multi-pathway trafficking regulation > vesicle tethering > HOPS/CORVET tethering complexes (20)
